Other Amino Acid Metabolism in Labrenzia alba CECT 5095
Subsystem of EMBL GEMs Labrenzia alba CECT 5095, a genome-scale metabolic model of Labrenzia alba CECT 5095. It holds 3 reactions and 5 genes.
The model file names no subsystems; reactions are grouped by the subsystem or pathway that their identifiers have in BiGG, VMH, KEGG or MetaCyc, so a group may be only a fragment of its pathway.

1. Choline dehydrogenase (CHOLD), EC 1.1.1.1
   Choline + NAD+ => Betaine aldehyde + H+ + NADH  (cytosol)
   Genes: ACO6TI_RS31960 or WP_055117144.1 or WP_055119077.1 or WP_055119948.1

2. D amino acid oxidase (DALAOX), EC 1.4.3.3
   D-Alanine + H2O + O2 => Hydrogen peroxide + Ammonium + Pyruvate  (cytosol)
   Genes: WP_055391700.1

3. G glutamyltransferase (GTMLT), EC 2.3.2.2
   L-Alanine + Reduced glutathione => Cys-Gly + 5 L Glutamyl L alanine  (cytosol)